Organism: Solanum lycopersicum

Ligands in cell-cell communication lists:
- K4B8D7: listed by PlantPhoneDB; from orthologs
- K4BE13: listed by PlantPhoneDB; from orthologs

Receptor: K4D0V9